# Cell cycle organisation > organelle division > plastid division > peptidoglycan system > UDP-N-acetylmuramic acid pentapeptide formation

Organism: Tripterygium wilfordii
Source: MapMan bin assignment (PLAZA 5.0)

Cell cycle organisation > organelle division > plastid division > peptidoglycan system > UDP-N-acetylmuramic acid pentapeptide formation > enzyme MurE (1):
TWI15G0555

Cell cycle organisation > organelle division > plastid division > peptidoglycan system > UDP-N-acetylmuramic acid pentapeptide formation > D-alanine:D-alanine ligase (DDL) (1):
- TWI77G0262

Identifier: 13.6.1.8.2
Parent bin: Cell cycle organisation > organelle division > plastid division > peptidoglycan system
Child terms with annotated genes: Cell cycle organisation > organelle division > plastid division > peptidoglycan system > UDP-N-acetylmuramic acid pentapeptide formation > enzyme MurE (1); Cell cycle organisation > organelle division > plastid division > peptidoglycan system > UDP-N-acetylmuramic acid pentapeptide formation > D-alanine:D-alanine ligase (DDL) (1)
